Nicotinate and nicotinamide metabolism - Desulfovibrio subterraneus
KEGG pathway dsb00760
Organism: Desulfovibrio subterraneus (Prokaryotes > Bacteria > Thermodesulfobacteriota > Desulfovibrio)
The steps and any description are KEGG's general ones. This genome's genes are matched to them by orthology.
Class: Metabolism > Metabolism of cofactors and vitamins

## NAD biosynthesis, aspartate => quinolinate => NAD (module M00115, complete in this genome)
Step 1: L-Aspartate => Iminoaspartate. L-Aspartate + Oxygen <=> Iminoaspartate + Hydrogen peroxide (R00481, EC 1.4.3.16). Catalysed by L-aspartate oxidase: nadB (LN040_03315).
Step 2: Iminoaspartate => Quinolinate. Quinolinate + 2 H2O + Orthophosphate <=> Iminoaspartate + Glycerone phosphate (R04292, EC 2.5.1.72). Catalysed by quinolinate synthase: nadA (LN040_03310).
Step 3: Quinolinate => Nicotinate D-ribonucleotide. Nicotinate D-ribonucleotide + Diphosphate + CO2 <=> Quinolinate + 5-Phospho-alpha-D-ribose 1-diphosphate (R03348, EC 2.4.2.19). Catalysed by nicotinate-nucleotide pyrophosphorylase (carboxylating): nadC (LN040_03305).
Step 4: Nicotinate D-ribonucleotide <=> Deamino-NAD+. ATP + Nicotinate D-ribonucleotide <=> Diphosphate + Deamino-NAD+ (R03005, EC 2.7.7.18). Catalysed by nicotinate-nucleotide adenylyltransferase: nadD (LN040_01475).
Step 5: Deamino-NAD+ => NAD+. ATP + Deamino-NAD+ + L-Glutamine + H2O <=> AMP + Diphosphate + NAD+ + L-Glutamate (R00257, EC 6.3.5.1). Catalysed by NAD+ synthase (glutamine-hydrolysing): LN040_03485.

## Further reactions
* Nicotinate D-ribonucleotide => Nicotinate D-ribonucleoside. Nicotinate D-ribonucleotide + H2O <=> Nicotinate D-ribonucleoside + Orthophosphate (R03346, EC 3.1.3.5). Catalysed by 5'/3'-nucleotidase: surE (LN040_01230), surE (LN040_11295).
* Nicotinate D-ribonucleoside <=> Nicotinate. Nicotinate D-ribonucleoside + Orthophosphate <=> Nicotinate + alpha-D-Ribose 1-phosphate + H+ (R02295, EC 2.4.2.1). Catalysed by purine-nucleoside phosphorylase: LN040_00430.
* Deamino-NAD+ => Nicotinate D-ribonucleotide. Deamino-NAD+ + H2O <=> AMP + Nicotinate D-ribonucleotide (R03004, EC 3.6.1.9). Catalysed by nucleoside triphosphate diphosphatase: mazG (LN040_00690).
* NAD+ => Nicotinamide D-ribonucleotide. NAD+ + H2O <=> AMP + Nicotinamide D-ribonucleotide (R00103, EC 3.6.1.9). Catalysed by nucleoside triphosphate diphosphatase: mazG.
* Nicotinamide D-ribonucleotide <=> NAD+. ATP + Nicotinamide D-ribonucleotide <=> Diphosphate + NAD+ (R00137, EC 2.7.7.18). Catalysed by nicotinate-nucleotide adenylyltransferase: nadD.
* NAD+ => NADP+. ATP + NAD+ <=> ADP + NADP+ (R00104, EC 2.7.1.23). Catalysed by NAD+ kinase: LN040_15765.
* Nicotinamide D-ribonucleotide => Nicotinate D-ribonucleotide. Nicotinamide D-ribonucleotide + H2O <=> Nicotinate D-ribonucleotide + Ammonia (R02322, EC 3.5.1.42). Catalysed by nicotinamide-nucleotide amidase: LN040_17005.
* Nicotinamide D-ribonucleotide => Nicotinamide-beta-riboside. Nicotinamide D-ribonucleotide + H2O <=> Nicotinamide-beta-riboside + Orthophosphate (R02323, EC 3.1.3.5). Catalysed by 5'/3'-nucleotidase: surE.
* Nicotinamide-beta-riboside <=> Nicotinamide. Nicotinamide-beta-riboside + Orthophosphate <=> Nicotinamide + alpha-D-Ribose 1-phosphate (R02294, EC 2.4.2.1). Catalysed by purine-nucleoside phosphorylase: LN040_00430.

## Modules complete in this genome
* NAD biosynthesis, aspartate => quinolinate => NAD (M00115)
